FMN biosynthesis in Fusarium mexicanum

Class: Cofactor biosynthesis. Proteins placed by automatic annotation (unreviewed entries).

Sub-pathway: FMN from riboflavin (ATP route)
Step 1 of 1: riboflavin kinase (EC 2.7.1.26). Genes: FMEXI_4968 (A0A8H5N0Q4)
  riboflavin + ATP = FMN + ADP + H(+) [RHEA:14357]

Not placed at a step:
Other members. Genes: FMEXI_11703 (A0A8H5IAU0)
